A KEGG organism pathway
Organism: Cordyceps militaris (Eukaryotes > Fungi > Ascomycetes > Sordariomycetes)
Projected from a reference pathway through KEGG orthologs, so not all of it need apply to this organism.

## Reactions
- Globotriaosylceramide => Lactosylceramide. H2O + Globotriaosylceramide <=> D-Galactose + Lactosylceramide (R05961, EC 3.2.1.22). Catalysed by alpha-galactosidase: CCM_08208, CCM_09074.
- Globoside => Globotriaosylceramide. H2O + Globoside <=> N-Acetyl-D-galactosamine + Globotriaosylceramide (R05963, EC 3.2.1.52). Catalysed by hexosaminidase: CCM_09240, CCM_03481, CCM_08995.

The pathway described above: Glycosphingolipid biosynthesis - globo and isoglobo series - Cordyceps militaris
KEGG pathway cmt00603
Class: Metabolism > Glycan biosynthesis and metabolism
